Pathway: de novo pyrimidine biosynthetic pathway
Species: Ictidomys tridecemlineatus
Database: Rat Genome Database Pathway Ontology annotations
Description: In the de novo biosynthetic pathway, pyrimidines are synthesized from simple precursors. Six reactions carried out by three enzymes in higher eukaryotes result in the formation of UMP, the precursor of all other pyrimidine nucleotides.
Identifier: PW:0000862
Parent terms: is a pyrimidine biosynthetic pathway
Evidence codes: ISO sequence orthology

Genes annotated directly (11):
- Nme3 (NME/NM23 nucleoside diphosphate kinase 3): ISO PMID:11768308
- Umps (uridine monophosphate synthetase): ISO PMID:15096496
- Nme6 (NME/NM23 nucleoside diphosphate kinase 6): ISO PMID:11768308
- Cmpk2 (cytidine/uridine monophosphate kinase 2): ISO PMID:192455
- Dhodh (dihydroorotate dehydrogenase (quinone)): ISO PMID:15096496
- LOC101972188 (nucleoside diphosphate kinase B): ISO PMID:11768308
- Cad (carbamoyl-phosphate synthetase 2, aspartate transcarbamylase, and dihydroorotase): ISO PMID:15096496
- Cmpk1 (cytidine/uridine monophosphate kinase 1): ISO PMID:12678497
- Ctps1 (CTP synthase 1): ISO PMID:12678497
- Ctps2 (CTP synthase 2): ISO PMID:20739275
- Nme4 (NME/NM23 nucleoside diphosphate kinase 4): ISO PMID:11768308
